Organism: Baia soyae. Proteins placed by automatic annotation (unreviewed entries).

Sub-pathway: L-threonine from L-aspartate
Step 1 of 5: aspartate kinase (EC 2.7.2.4). Genes: EDD57_10462 (A0A4R2S1P7)
  L-aspartate + ATP = 4-phospho-L-aspartate + ADP [RHEA:23776]
Step 2 of 5: aspartate-semialdehyde dehydrogenase (EC 1.2.1.11). Genes: asd (EDD57_10463, A0A4R2S2S1)
  L-aspartate 4-semialdehyde + phosphate + NADP(+) = 4-phospho-L-aspartate + NADPH + H(+) [RHEA:24284]

Pathway: L-threonine biosynthesis (amino-acid biosynthesis) in Baia soyae.
